Organism: Tetrabaena socialis. Proteins placed by automatic annotation (unreviewed entries).

Sub-pathway: 5-amino-1-(5-phospho-D-ribosyl)imidazole from N(2)-formyl-N(1)-(5-phospho-D-ribosyl)glycinamide
Step 2 of 2: phosphoribosylformylglycinamidine cyclo-ligase (EC 6.3.3.1). Genes: TSOC_004885 (A0A2J8A7Q3)
  2-formamido-N(1)-(5-O-phospho-beta-D-ribosyl)acetamidine + ATP = 5-amino-1-(5-phospho-beta-D-ribosyl)imidazole + ADP + phosphate + H(+) [RHEA:23032]

Sub-pathway: 5-amino-1-(5-phospho-D-ribosyl)imidazole-4-carboxamide from 5-amino-1-(5-phospho-D-ribosyl)imidazole-4-carboxylate
Step 1 of 2: phosphoribosylaminoimidazolesuccinocarboxamide synthase (EC 6.3.2.6). Genes: TSOC_012448 (A0A2J7ZN10)
  5-amino-1-(5-phospho-D-ribosyl)imidazole-4-carboxylate + L-aspartate + ATP = (2S)-2-[5-amino-1-(5-phospho-beta-D-ribosyl)imidazole-4-carboxamido]succinate + ADP + phosphate + 2 H(+) [RHEA:22628]

Not placed at a step:
Other members. Genes: TSOC_012447 (A0A2J7ZN04), TSOC_004623 (A0A2J8A8I2), TSOC_003414 (A0A2J8ABP4), TSOC_000159 (A0A2J8AK74)

Pathway: IMP biosynthesis via de novo pathway (purine metabolism) in Tetrabaena socialis.
